# Ascorbate and aldarate metabolism - Iodobacter ciconiae
KEGG pathway iod00053
Organism: Iodobacter ciconiae (Prokaryotes > Bacteria > Betaproteobacteria > Iodobacter)
Genes are placed on KEGG's reference pathway by orthology. The organism may not use every step.
Class: Metabolism > Carbohydrate metabolism

Reactions:
UDP-glucose => UDP-glucuronate. UDP-glucose + H2O + 2 NAD+ <=> UDP-glucuronate + 2 NADH + 2 H+ (R00286, EC 1.1.1.22). Catalysed by UDPglucose 6-dehydrogenase: EJO50_10345.
Ascorbate => L-Ascorbate 6-phosphate. Protein N(pi)-phospho-L-histidine + Ascorbate <=> Protein histidine + L-Ascorbate 6-phosphate (R07671, EC 2.7.1.194). Catalysed by ascorbate PTS system EIIA or EIIAB component: EJO50_03070; ascorbate PTS system EIIB component: EJO50_03075; ascorbate PTS system EIIC component: EJO50_03080.
